# Tppp
Organism: Rattus norvegicus (translated from human by orthology)
Identifier: A0A5H1ZRV3

Regulation collected from pathway and interaction resources:
- Cdk5 (Cyclin-dependent kinase 5) inhibits Tppp [HPRD, PhosphoSite, SIGNOR, dbPTM, iPTMnet, phosphoELM; PMID 17693641, 15822905, 18669648, 19413330]
- Mapk1 inhibits Tppp [HPRD, PhosphoSite, SIGNOR, dbPTM, iPTMnet, phosphoELM; PMID 17693641, 15822905, 18669648, 19413330]
- Gsk3b acts on Tppp [HPRD, PhosphoPoint; PMID 11781156]
- Prkaca acts on Tppp [HPRD, PhosphoSite, SIGNOR, iPTMnet, phosphoELM; PMID 17693641]
- Signalling regulators without a cited paper, each activates Tppp: A0A8I6GCP2 [Cui2007, Wang]; A6J0H7, Tppp3 [Wang]
- Binding partners, no direction known: A0A8I6AIZ9 [HPRD, SPIKE; PMID 17027006]; ENSRNOG00000066746 [HPRD, SPIKE; PMID 17027006]; Hdac6 [BioGRID, HINT; PMID 20308065, 31505170]; Mir100hgl [HPRD, SPIKE; PMID 17027006]; Tppp [HINT, HPRD; PMID 11781156, 27671864, 31505170]